One subsystem of EMBL GEMs Chitinophaga terrae Kim and Jung 2007 DSM 23920, a genome-scale metabolic model of Chitinophaga terrae Kim and Jung 2007 DSM 23920: 3 reactions and 4 genes.
The model file names no subsystems; reactions are grouped by the subsystem or pathway that their identifiers have in BiGG, VMH, KEGG or MetaCyc, so a group may be only a fragment of its pathway.

1. Acetoin dehydrogenase, EC 1.1.1.303
   NAD+ + R Acetoin => H+ + NADH + Diacetyl  (cytosol)
   Genes: WP_089763710.1

2. Acetoin dehydrogenase
   NADP+ + R Acetoin => H+ + NADPH + Diacetyl  (cytosol)
   Genes: WP_089763710.1

3. HCO3 equilibration reaction, EC 4.2.1.1
   CO2 + H2O <=> H+ + Bicarbonate  (cytosol)
   Genes: WP_089761469.1 or WP_089761874.1 or WP_089763312.1 (can also be spontaneous)

Genes: WP_089763710.1, WP_089761469.1, WP_089761874.1, WP_089763312.1

Subsystem: Butanoate metabolism